D-alanine biosynthesis in Azotobacter chroococcum NCIMB 8003

Class: Amino-acid biosynthesis. Proteins placed by automatic annotation (unreviewed entries).

Sub-pathway: D-alanine from L-alanine
Step 1 of 1: alanine racemase (EC 5.1.1.1). Genes: alr (Achr_33460, A0A0C4WJK1), dadX (Achr_37320, A0A0C4WW49)
  L-alanine = D-alanine [RHEA:20249]
